Organism: Iodidimonas nitroreducens. Proteins placed by automatic annotation (unreviewed entries).

Sub-pathway: dTMP from thymine
Step 1 of 2: thymidine phosphorylase (EC 2.4.2.4); pyrimidine-nucleoside phosphorylase (EC 2.4.2.2). Genes: deoA (JCM17846_08260, A0A5A7N5Z9)
  thymidine + phosphate = 2-deoxy-alpha-D-ribose 1-phosphate + thymine [RHEA:16037]

Pathway: dTMP biosynthesis via salvage pathway (pyrimidine metabolism) in Iodidimonas nitroreducens.
